Glycerol degradation via glycerol kinase pathway in Zonotrichia albicollis

Class: Polyol metabolism. Proteins placed by automatic annotation (unreviewed entries).

Other members. Genes: GK5 (A0A8D2N482), GK (A0A8D2NJG6)
